Organism: Pseudooceanicola marinus. Proteins placed by automatic annotation (unreviewed entries).

Sub-pathway: (S)-dihydroorotate from bicarbonate
Step 1 of 3: carbamoyl-phosphate synthase (glutamine-hydrolyzing) (EC 6.3.5.5); glutaminase (EC 3.5.1.2). Genes: carA (PSM7751_01473, A0A1X6YYL1)
  hydrogencarbonate + L-glutamine + 2 ATP + H2O = carbamoyl phosphate + L-glutamate + 2 ADP + phosphate + 2 H(+) [RHEA:18633]
  L-glutamine + H2O = L-glutamate + NH4(+) [RHEA:15889]
Step 1 of 3: carbamoyl-phosphate synthase (glutamine-hydrolyzing) (EC 6.3.5.5); carbamoyl-phosphate synthase (ammonia) (EC 6.3.4.16). Genes: carB (PSM7751_00467, A0A1X6YBD4)
  hydrogencarbonate + L-glutamine + 2 ATP + H2O = carbamoyl phosphate + L-glutamate + 2 ADP + phosphate + 2 H(+) [RHEA:18633]
  hydrogencarbonate + NH4(+) + 2 ATP = carbamoyl phosphate + 2 ADP + phosphate + 2 H(+) [RHEA:18029]
Step 2 of 3: aspartate carbamoyltransferase (EC 2.1.3.2). Genes: pyrB (PSM7751_00527, A0A1X6YC90)
  carbamoyl phosphate + L-aspartate = N-carbamoyl-L-aspartate + phosphate + H(+) [RHEA:20013]
Step 3 of 3: dihydroorotase (EC 3.5.2.3). Genes: pyrC_2 (PSM7751_02313, A0A1X6ZFM4)
  (S)-dihydroorotate + H2O = N-carbamoyl-L-aspartate + H(+) [RHEA:24296]

Sub-pathway: orotate from (S)-dihydroorotate (quinone route)
Step 1 of 1: dihydroorotate dehydrogenase (quinone) (EC 1.3.5.2). Genes: pyrD_1 (PSM7751_00314, A0A1X6Y9C6)
  (S)-dihydroorotate + a quinone = orotate + a quinol [RHEA:30187]

Sub-pathway: UMP from orotate
Step 1 of 2: orotate phosphoribosyltransferase (EC 2.4.2.10). Genes: pyrE_1 (PSM7751_00657, A0A1X6YGK5), pyrE_2 (PSM7751_02314, A0A1X6ZDH1)
  orotidine 5'-phosphate + diphosphate = orotate + 5-phospho-alpha-D-ribose 1-diphosphate [RHEA:10380]
Step 2 of 2: orotidine-5'-phosphate decarboxylase (EC 4.1.1.23). Genes: pyrF (PSM7751_02932, A0A1X6ZRA7)
  orotidine 5'-phosphate + H(+) = UMP + CO2 [RHEA:11596]

Not placed at a step:
Member. Genes: pyrD_2 (PSM7751_00655, A0A1X6YG36)
  (S)-dihydroorotate + A = orotate + AH2 [RHEA:18073]

Pathway: UMP biosynthesis via de novo pathway (pyrimidine metabolism) in Pseudooceanicola marinus.
